A KEGG organism pathway
Organism: Amycolatopsis coloradensis (Prokaryotes > Bacteria > Actinomycetota > Amycolatopsis)
Projected from a reference pathway through KEGG orthologs, so not all of it need apply to this organism.
Only part of this genome's gene assignments is listed here.

Genes:
ligA (LCL61_24260): DNA ligase (NAD+) [K01972; EC 6.5.1.2]
ligA (LCL61_33835): DNA ligase (NAD+) [K01972; EC 6.5.1.2]
polA (LCL61_20165): DNA polymerase I [K02335; EC 2.7.7.7]
mug (LCL61_07295): double-stranded uracil-DNA glycosylase [K03649; EC 3.2.2.28]
LCL61_20775: DNA-3-methyladenine glycosylase [K03652; EC 3.2.2.21]
nth (LCL61_02325): endonuclease III [K10773; EC 3.2.2.-, 4.2.99.18]

Name of this pathway: Base excision repair - Amycolatopsis coloradensis
KEGG pathway acor03410
Class: Genetic Information Processing > Replication and repair
